DNA replication in Polaribacter aquimarinus

Class: Genetic information processing. Proteins placed by automatic annotation (unreviewed entries).

Other members. Genes: DIS07_04690 (A0A2U2JBM7)
